Organism: Shewanella oneidensis MR-1
Source: SONE211586Cyc 22.5 (computationally predicted pathway/genome database)

Reactions in order:
1. 2-deoxy-α-D-ribose 1-phosphate => 2-deoxy-D-ribose 5-phosphate (EC 5.4.2.7)
   enzyme: phosphopentomutase DeoB, encoded by deoB (SO_1219); located in cytosol
2. 2-deoxy-D-ribose 5-phosphate => acetaldehyde + D-glyceraldehyde 3-phosphate (EC 4.1.2.4)
   enzyme: 2-deoxyribose-5-phosphate aldolase, encoded by deoC (SO_1217); located in cytosol
3. acetaldehyde + coenzyme A + NAD+ <=> acetyl-CoA + NADH + H+ (EC 1.2.1.10)
   enzyme: aldehyde-alcohol dehydrogenase AdhE, encoded by adhE (SO_2136)

Genes (3): deoB, deoC, adhE

The pathway described above is: 2'-deoxy-α-D-ribose 1-phosphate degradation

Identifier: PWY-7180
Pathway class: Sugar Degradation
Part of: superpathway of pyrimidine deoxyribonucleosides degradation; superpathway of purine deoxyribonucleosides degradation
Linked pathways: 2-deoxy-α-D-ribose 1-phosphate -> pyrimidine deoxyribonucleosides degradation -> purine deoxyribonucleosides degradation I; D-glyceraldehyde 3-phosphate -> glycolysis I (from glucose 6-phosphate)
Evidence: computational
